Tyrosine metabolism - Brevibacillus humidisoli
KEGG pathway bhui00350
Organism: Brevibacillus humidisoli (Prokaryotes > Bacteria > Bacilli > Brevibacillus)
Projected from a reference pathway through KEGG orthologs, so not all of it need apply to this organism.
Class: Metabolism > Amino acid metabolism

Tyrosine degradation, tyrosine => homogentisate (module M00044, partly present)
1) L-Tyrosine => 3-(4-Hydroxyphenyl)pyruvate. L-Tyrosine + 2-Oxoglutarate <=> 3-(4-Hydroxyphenyl)pyruvate + L-Glutamate (R00734, EC 2.6.1.1, 2.6.1.9). Catalysed by aspartate aminotransferase: LOK74_09665; histidinol-phosphate aminotransferase: hisC (LOK74_09855). Alternatively: L-Tyrosine + H2O + Oxygen <=> 3-(4-Hydroxyphenyl)pyruvate + Ammonia + Hydrogen peroxide (R00729, EC 1.4.3.2). Catalysed by L-amino-acid oxidase: LOK74_16400.
2) 3-(4-Hydroxyphenyl)pyruvate => Homogentisate. 3-(4-Hydroxyphenyl)pyruvate + Oxygen <=> Homogentisate + CO2 (R02521, EC 1.13.11.27). Catalysed by 4-hydroxyphenylpyruvate dioxygenase: hppD (LOK74_15145).
3) Homogentisate => 4-Maleylacetoacetate. Homogentisate + Oxygen <=> 4-Maleylacetoacetate (R02519, EC 1.13.11.5). Catalysed by homogentisate 1,2-dioxygenase: LOK74_03720.
4) 4-Maleylacetoacetate => 4-Fumarylacetoacetate. Reaction R03181. No gene is listed for this step.
5) 4-Fumarylacetoacetate => Acetoacetate + Fumarate. Reaction R01364. No gene is listed for this step.

Further reactions
* 4-Hydroxyphenylacetate => 3,4-Dihydroxyphenylacetate. 4-Hydroxyphenylacetate + Oxygen + NADH + H+ <=> 3,4-Dihydroxyphenylacetate + NAD+ + H2O (R02698, EC 1.14.14.9). Catalysed by 4-hydroxyphenylacetate 3-monooxygenase: LOK74_02335; anthranilate 3-monooxygenase (FAD) / 4-hydroxyphenylacetate 3-monooxygenase: LOK74_00560; FAD reductase [NAD(P)H]: LOK74_00570, LOK74_23405.
* 3-Hydroxyphenylacetate => 3,4-Dihydroxyphenylacetate. 3-Hydroxyphenylacetate + Oxygen + NADH + H+ <=> 3,4-Dihydroxyphenylacetate + NAD+ + H2O (R03299, EC 1.14.14.9). Catalysed by 4-hydroxyphenylacetate 3-monooxygenase: LOK74_02335; anthranilate 3-monooxygenase (FAD) / 4-hydroxyphenylacetate 3-monooxygenase: LOK74_00560; FAD reductase [NAD(P)H]: LOK74_00570, LOK74_23405.
* 3,4-Dihydroxyphenylethyleneglycol <=> 3,4-Dihydroxymandelaldehyde. 3,4-Dihydroxyphenylethyleneglycol + NAD+ <=> 3,4-Dihydroxymandelaldehyde + NADH + H+ (R04880, EC 1.1.1.1). Catalysed by S-(hydroxymethyl)glutathione dehydrogenase / alcohol dehydrogenase: LOK74_08395; alcohol dehydrogenase, propanol-preferring: adhP (LOK74_00405).
